Organism: Sorghum bicolor
Source: SorghumCyc 1.0.1 (computationally predicted pathway/genome database)

Steps:
1. trans-cinnamate + O2 + NADPH => H2O + NADP+ + 2-coumarate (EC 1.14.13.14)
   no enzyme is linked to this step in the database
2. 2-coumarate + UDP-D-glucose => trans-β-D-Glucosyl-2-hydroxycinnamate + UDP (EC 2.4.1.114)
   no enzyme is linked to this step in the database
3. trans-β-D-Glucosyl-2-hydroxycinnamate => coumarinic acid-β-D-glucoside (EC 5.2.1.-)
   no enzyme is linked to this step in the database
4. coumarinic acid-β-D-glucoside + H2O => coumarinate + β-D-glucose (EC 3.2.1.21)
   enzyme: myrosinase precursor, putative, expressed, encoded by Sb03g008350.1 (SB03G008350.1), Sb03g008350.2 (SB03G008350.2), Sb03g029560.1 (SB03G029560.1), Sb03g037780.1 (SB03G037780.1), Sb03g042690.1 (SB03G042690.1), Sb01g043030.1 (SB01G043030.1), Sb02g028400.1 (SB02G028400.1), Sb02g029620.1 (SB02G029620.1), Sb02g029640.1 (SB02G029640.1), Sb02g029640.2 (SB02G029640.2), Sb02g029640.3 (SB02G029640.3), Sb02g029640.4 (SB02G029640.4), Sb02g041550.1 (SB02G041550.1), Sb01g010825.1 (SB01G010825.1), Sb01g010830.1 (SB01G010830.1), Sb01g010840.1 (SB01G010840.1), Sb01g010840.2 (SB01G010840.2), Sb01g013360.1 (SB01G013360.1), Sb10g012220.1 (SB10G012220.1), Sb10g022300.1 (SB10G022300.1), Sb10g027600.1 (SB10G027600.1), Sb10g028060.1 (SB10G028060.1), Sb09g018160.1 (SB09G018160.1), Sb09g018180.1 (SB09G018180.1), Sb09g018180.2 (SB09G018180.2), Sb08g005500.1 (SB08G005500.1), Sb08g007570.1 (SB08G007570.1), Sb08g007586.1 (SB08G007586.1), Sb08g007610.1 (SB08G007610.1), Sb08g007650.1 (SB08G007650.1), Sb06g019830.1 (SB06G019830.1), Sb06g019840.1 (SB06G019840.1), Sb06g019850.1 (SB06G019850.1), Sb06g019860.1 (SB06G019860.1), Sb06g019880.1 (SB06G019880.1), Sb06g022385.1 (SB06G022385.1), Sb06g022410.1 (SB06G022410.1), Sb06g022420.1 (SB06G022420.1), Sb06g022450.1 (SB06G022450.1), Sb06g022460.1 (SB06G022460.1), Sb06g022470.1 (SB06G022470.1), Sb06g022490.1 (SB06G022490.1), Sb06g022500.1 (SB06G022500.1), Sb06g022510.1 (SB06G022510.1)
5. coumarinate => coumarin + H2O (spontaneous)

Genes (44): Sb03g008350.1, Sb03g008350.2, Sb03g029560.1, Sb03g037780.1, Sb03g042690.1, Sb01g043030.1, Sb02g028400.1, Sb02g029620.1, Sb02g029640.1, Sb02g029640.2, Sb02g029640.3, Sb02g029640.4, Sb02g041550.1, Sb01g010825.1, Sb01g010830.1, Sb01g010840.1, Sb01g010840.2, Sb01g013360.1, Sb10g012220.1, Sb10g022300.1, Sb10g027600.1, Sb10g028060.1, Sb09g018160.1, Sb09g018180.1, Sb09g018180.2, Sb08g005500.1, Sb08g007570.1, Sb08g007586.1, Sb08g007610.1, Sb08g007650.1, Sb06g019830.1, Sb06g019840.1, Sb06g019850.1, Sb06g019860.1, Sb06g019880.1, Sb06g022385.1, Sb06g022410.1, Sb06g022420.1, Sb06g022450.1, Sb06g022460.1, Sb06g022470.1, Sb06g022490.1, Sb06g022500.1, Sb06g022510.1

Pathway name: coumarin biosynthesis (via 2-coumarate)

Identifier: PWY-5176
Pathway class: Coumarins
Linked pathways: coumarin -> coumarin metabolism (to melilotic acid); trans-cinnamate -> phenylpropanoid biosynthesis, initial reactions
Expected taxonomic range: Magnoliophyta
Evidence: computational
